Organism: Miscanthus sinensis
Source: MapMan bin assignment (PLAZA 5.0)

Genes assigned to this bin (3):
- Misin04G322900
- Misin03G324600
- Misin06G310700

MapMan bin: Cellular respiration > oxidative phosphorylation > alternative NAD(P)H dehydrogenase activities > type-II NAD(P)H dehydrogenase activities > NAD(P)H dehydrogenase (NDA)
Identifier: 2.4.2.1.1
Parent bin: Cellular respiration > oxidative phosphorylation > alternative NAD(P)H dehydrogenase activities > type-II NAD(P)H dehydrogenase activities
